Carbohydrate metabolism > oligosaccharide metabolism > raffinose alpha-galactosidase
Olea europaea, MapMan bin assignment (PLAZA 5.0)

Identifier: 3.4.4
Parent bin: Carbohydrate metabolism > oligosaccharide metabolism

Genes assigned to this bin (2):
- Oeu033147.3
- Oeu032994.1
